A KEGG organism pathway
Organism: Ralstonia wenshanensis (Prokaryotes > Bacteria > Betaproteobacteria > Ralstonia)
The steps and any description are KEGG's general ones. This genome's genes are matched to them by orthology.
Only part of this genome's gene assignments is listed here.

Reactions:
Malonyl-CoA => Dodecanoyl-[acyl-carrier protein]. Malonyl-CoA + Acetyl-CoA <=> Dodecanoyl-[acyl-carrier protein] (R11671). Catalysed by 3-oxoacyl-[acyl-carrier protein] reductase: KOL96_05630, KOL96_05930, KOL96_10160, fabG (KOL96_12620), KOL96_18115, KOL96_18850; enoyl-[acyl-carrier protein] reductase I: fabI (KOL96_13120); [acyl-carrier-protein] S-malonyltransferase: fabD (KOL96_12615).

The pathway described above: Prodigiosin biosynthesis - Ralstonia wenshanensis
KEGG pathway rwe00333
Class: Metabolism > Biosynthesis of other secondary metabolites

Prodiginines are red-pigmented natural antibiotics that are produced as secondary metabolites and have received renewed attention because of potential clinical interests. In Serratia sp. or actinomycetes such as Streptomyces coelicolor, the tripyrrole molecules of prodigiosin and undecylprodigiosin are formed by the condensation of 4-methoxy-2,2'-bipyrrole-5-carbaldehyde and either 2-methyl-3-n-amyl-pyrrole or 2-undecylpyrrole. The Serratia pig gene cluster and the Streptomyces red gene cluster responsible for these biosynthesis pathways have been identified.
